A KEGG organism pathway
Organism: Mycobacterium heckeshornense (Prokaryotes > Bacteria > Actinomycetota > Mycobacterium)
Projected from a reference pathway through KEGG orthologs, so not all of it need apply to this organism.

[Reactions]
  3-Hydroxy-3-(4-methylpent-3-en-1-yl)glutaryl-CoA => 7-Methyl-3-oxo-6-octenoyl-CoA. 3-Hydroxy-3-(4-methylpent-3-en-1-yl)glutaryl-CoA <=> 7-Methyl-3-oxo-6-octenoyl-CoA + Acetate (R08090, EC 4.1.3.4). Catalysed by hydroxymethylglutaryl-CoA lyase: JMUB5695_03496.
  7-Methyl-3-oxo-6-octenoyl-CoA => 5-Methylhex-4-enoyl-CoA. 7-Methyl-3-oxo-6-octenoyl-CoA + CoA <=> 5-Methylhex-4-enoyl-CoA + Acetyl-CoA (R08091, EC 2.3.1.16). Catalysed by acetyl-CoA acyltransferase: atoB_2 (JMUB5695_00945), JMUB5695_00893, JMUB5695_00996, JMUB5695_01386, ltp1 (JMUB5695_03212).
  (2E)-5-Methylhexa-2,4-dienoyl-CoA => 3-Hydroxy-5-methylhex-4-enoyl-CoA. (2E)-5-Methylhexa-2,4-dienoyl-CoA + H2O <=> 3-Hydroxy-5-methylhex-4-enoyl-CoA (R08093, EC 4.2.1.17). Catalysed by enoyl-CoA hydratase: echA8_2 (JMUB5695_01309), echA14 (JMUB5695_01857), echA12 (JMUB5695_02794), JMUB5695_03415; 3-hydroxyacyl-CoA dehydrogenase / enoyl-CoA hydratase / 3-hydroxybutyryl-CoA epimerase: fadJ (JMUB5695_01071).
  3-Hydroxy-5-methylhex-4-enoyl-CoA => 5-Methyl-3-oxo-4-hexenoyl-CoA. 3-Hydroxy-5-methylhex-4-enoyl-CoA + NAD+ <=> 5-Methyl-3-oxo-4-hexenoyl-CoA + NADH + H+ (R08094, EC 1.1.1.35). Catalysed by 3-hydroxyacyl-CoA dehydrogenase / enoyl-CoA hydratase / 3-hydroxybutyryl-CoA epimerase: fadJ.
  5-Methyl-3-oxo-4-hexenoyl-CoA => 3-Methylcrotonyl-CoA. 5-Methyl-3-oxo-4-hexenoyl-CoA + CoA <=> 3-Methylcrotonyl-CoA + Acetyl-CoA (R08095, EC 2.3.1.16). Catalysed by acetyl-CoA acyltransferase: atoB_2, JMUB5695_00893, JMUB5695_00996, JMUB5695_01386, ltp1.
  cis-2-Methyl-5-isopropylhexa-2,5-dienoyl-CoA => 3-Hydroxy-2,6-dimethyl-5-methylene-heptanoyl-CoA. cis-2-Methyl-5-isopropylhexa-2,5-dienoyl-CoA + H2O <=> 3-Hydroxy-2,6-dimethyl-5-methylene-heptanoyl-CoA (R06411, EC 4.2.1.17). Catalysed by enoyl-CoA hydratase: echA8_2, echA14, echA12, JMUB5695_03415; 3-hydroxyacyl-CoA dehydrogenase / enoyl-CoA hydratase / 3-hydroxybutyryl-CoA epimerase: fadJ.
  trans-2-Methyl-5-isopropylhexa-2,5-dienoyl-CoA => 3-Hydroxy-2,6-dimethyl-5-methylene-heptanoyl-CoA. trans-2-Methyl-5-isopropylhexa-2,5-dienoyl-CoA + H2O <=> 3-Hydroxy-2,6-dimethyl-5-methylene-heptanoyl-CoA (R06412, EC 4.2.1.17). Catalysed by enoyl-CoA hydratase: echA8_2, echA14, echA12, JMUB5695_03415; 3-hydroxyacyl-CoA dehydrogenase / enoyl-CoA hydratase / 3-hydroxybutyryl-CoA epimerase: fadJ.
  Links (R)-(+)-Citronellal and Citronellate. (R)-(+)-Citronellal + NAD+ + H2O <=> Citronellate + NADH + H+ (R08087, EC 1.2.1.-). Catalysed by citronellol/citronellal dehydrogenase: JMUB5695_00754, JMUB5695_03607.
  Links (S)-(-)-Citronellal and Citronellate. (S)-(-)-Citronellal + NAD+ + H2O <=> Citronellate + NADH + H+ (R08096, EC 1.2.1.-). Catalysed by citronellol/citronellal dehydrogenase: JMUB5695_00754, JMUB5695_03607.
  Links beta-Citronellol and (R)-(+)-Citronellal. beta-Citronellol + NAD+ <=> (R)-(+)-Citronellal + NADH + H+ (R10125, EC 1.1.1.-). Catalysed by citronellol/citronellal dehydrogenase: JMUB5695_00754, JMUB5695_03607.
  Links (-)-Citronellol and (S)-(-)-Citronellal. (-)-Citronellol + NAD+ <=> (S)-(-)-Citronellal + NADH + H+ (R10126, EC 1.1.1.-). Catalysed by citronellol/citronellal dehydrogenase: JMUB5695_00754, JMUB5695_03607.

This pathway is Pinene, camphor and geraniol degradation - Mycobacterium heckeshornense.
KEGG pathway mhek00907
Class: Metabolism > Metabolism of terpenoids and polyketides
